Organism: Homo sapiens
Evidence: text mining, prediction, high-throughput screens or automatic expansion of pathway diagrams; not curated as such by hand

Text-mined or predicted regulation:
Transcription factors without a cited paper, each regulates transcription of [this gene product]: CEBPA, CTCF, E2F1, E2F4, ESR1, FOS, FOXA1, GATA2, GATA3, HNF4A, MITF, PRDM14, RUNX1, TAL1, TFAP2C [PAZAR, DoRothEA confidence D]; ETS1 [ARACNe-GTEx, PAZAR, DoRothEA confidence D]; FOSL2, GATA6, HNF1B, MAFK, NFIC, NR4A1, PAX6, PBX3, SOX2, TEAD1, TEAD4 [ReMap, DoRothEA confidence D]; SPI1 [JASPAR, PAZAR, DoRothEA confidence C]; TCF4 [ARACNe-GTEx, ReMap, DoRothEA confidence C]; VDR [HOCOMOCO, ReMap, DoRothEA confidence C]

Target: GLS
Identifier: O94925
Protein name: Glutaminase kidney isoform, mitochondrial